Pathway: Pentose phosphate pathway - Pampinifervens florentissimum
KEGG pathway pflo00030
Organism: Pampinifervens florentissimum (Prokaryotes > Bacteria > Aquificota > Pampinifervens)
Derived from the reference map by orthology, which does not show that the pathway is active here.
Only part of this genome's gene assignments is listed here.
Class: Metabolism > Carbohydrate metabolism

## Pentose phosphate pathway, non-oxidative phase, fructose-6P => ribose-5P (module M00007, complete in this genome)
Step 1: D-Fructose 6-phosphate + D-Glyceraldehyde 3-phosphate <=> D-Erythrose 4-phosphate + D-Xylulose 5-phosphate (R01067, EC 2.2.1.1). Catalysed by transketolase: tkt (G3M65_06600).
Step 2: D-Erythrose 4-phosphate + D-Fructose 6-phosphate <=> Sedoheptulose 7-phosphate + D-Glyceraldehyde 3-phosphate. Sedoheptulose 7-phosphate + D-Glyceraldehyde 3-phosphate <=> D-Erythrose 4-phosphate + D-Fructose 6-phosphate (R08575, EC 2.2.1.2). Catalysed by transaldolase: fsa (G3M65_03360).
Step 3: Sedoheptulose 7-phosphate + D-Glyceraldehyde 3-phosphate <=> D-Ribose 5-phosphate + D-Xylulose 5-phosphate (R01641, EC 2.2.1.1). Catalysed by transketolase: tkt.
Step 4: D-Xylulose 5-phosphate <=> D-Ribulose 5-phosphate. Reaction R01529.
Step 5: D-Ribulose 5-phosphate <=> D-Ribose 5-phosphate. D-Ribose 5-phosphate <=> D-Ribulose 5-phosphate (R01056, EC 5.3.1.6). Catalysed by ribose 5-phosphate isomerase B: rpiB (G3M65_09155).

## Pentose phosphate pathway (Pentose phosphate cycle) (module M00004, partly present)
Step 1: beta-D-Glucose 6-phosphate => D-Glucono-1,5-lactone 6-phosphate. beta-D-Glucose 6-phosphate + NADP+ <=> D-Glucono-1,5-lactone 6-phosphate + NADPH + H+ (R02736, EC 1.1.1.363, 1.1.1.49). Catalysed by glucose-6-phosphate 1-dehydrogenase: zwf (G3M65_06885). Alternatively: beta-D-Glucose 6-phosphate + NAD+ <=> D-Glucono-1,5-lactone 6-phosphate + NADH + H+ (R10907, EC 1.1.1.363). Catalysed by glucose-6-phosphate 1-dehydrogenase: zwf.
Step 2: D-Glucono-1,5-lactone 6-phosphate => 6-Phospho-D-gluconate. Reaction R02035.
Step 3: 6-Phospho-D-gluconate => D-Ribulose 5-phosphate. 6-Phospho-D-gluconate + NADP+ <=> D-Ribulose 5-phosphate + CO2 + NADPH + H+ (R01528, EC 1.1.1.44). Catalysed by 6-phosphogluconate dehydrogenase: gnd (G3M65_06880). Alternatively: 6-Phospho-D-gluconate + NAD+ <=> D-Ribulose 5-phosphate + CO2 + NADH + H+ (R10221, EC 1.1.1.343). Catalysed by 6-phosphogluconate dehydrogenase: gnd.
Step 4: D-Ribulose 5-phosphate <=> D-Xylulose 5-phosphate. Reaction R01529.
Step 5: From the product of step 3: D-Ribulose 5-phosphate <=> D-Ribose 5-phosphate. Reaction R01056 (rpiB), as in step 5 of module M00007.
Step 6: D-Ribose 5-phosphate + D-Xylulose 5-phosphate <=> Sedoheptulose 7-phosphate + D-Glyceraldehyde 3-phosphate. Reaction R01641 (tkt), as in step 3 of module M00007.
Step 7: Sedoheptulose 7-phosphate + D-Glyceraldehyde 3-phosphate <=> D-Erythrose 4-phosphate + D-Fructose 6-phosphate. Reaction R08575 (fsa), as in step 2 of module M00007.
Step 8: D-Erythrose 4-phosphate + D-Xylulose 5-phosphate <=> D-Fructose 6-phosphate + D-Glyceraldehyde 3-phosphate. Reaction R01067 (tkt), as in step 1 of module M00007.
Step 9: D-Fructose 6-phosphate <=> alpha-D-Glucose 6-phosphate. Reaction R13199.
Step 10: alpha-D-Glucose 6-phosphate <=> beta-D-Glucose 6-phosphate. Reaction R02739.

## Further reactions
2-Deoxy-D-ribose 5-phosphate <=> D-Glyceraldehyde 3-phosphate. 2-Deoxy-D-ribose 5-phosphate <=> D-Glyceraldehyde 3-phosphate + Acetaldehyde (R01066, EC 4.1.2.4). Catalysed by deoxyribose-phosphate aldolase: deoC (G3M65_06110).

## Modules complete in this genome
Pentose phosphate pathway, non-oxidative phase, fructose-6P => ribose-5P (M00007)
